Organism: Halalkalibacter okhensis. Proteins placed by automatic annotation (unreviewed entries).

Member: carnitine 3-dehydrogenase (EC 1.1.1.108). Genes: LQ50_05685 (A0A0B0IF87)
  carnitine + NAD(+) = 3-dehydrocarnitine + NADH + H(+) [RHEA:19265]

Pathway: carnitine metabolism (amine and polyamine metabolism) in Halalkalibacter okhensis.
